MapMan bin: RNA biosynthesis > DNA-dependent RNA polymerase (Pol) complexes > Pol III catalytic components
Species: Lotus japonicus
Database: MapMan bin assignment (PLAZA 5.0)
Identifier: 15.1.3
Parent bin: RNA biosynthesis > DNA-dependent RNA polymerase (Pol) complexes
Child terms with annotated genes: RNA biosynthesis > DNA-dependent RNA polymerase (Pol) complexes > Pol III catalytic components > subunit 1 (1); RNA biosynthesis > DNA-dependent RNA polymerase (Pol) complexes > Pol III catalytic components > subunit 2 (2)

RNA biosynthesis > DNA-dependent RNA polymerase (Pol) complexes > Pol III catalytic components > subunit 1 (1):
- Lj1g0011731

RNA biosynthesis > DNA-dependent RNA polymerase (Pol) complexes > Pol III catalytic components > subunit 2 (2):
Lj5g0025980, Lj3g0004991
